phaeogem Pylaiella littoralis: pyrimidine ribonucleosides salvage I
Organism: Pylaiella littoralis
3 reactions and 14 genes.

- H+ + H2O + cytidine → uridine + ammonium in the cytosol. Cytidine aminohydrolase, encoded by (P_littoralis_Contig157_26_1) or (P_littoralis_Contig9_141_1) or (P_littoralis_Contig124_65_1).
- uridine + ATP → H+ + UMP + ADP in the cytosol. uridine kinase, encoded by (P_littoralis_Contig194_61_1) or (P_littoralis_Contig164_16_1) or (P_littoralis_Contig256_47_6) or (P_littoralis_Contig8_146_2) or (P_littoralis_Contig85_112_2) or (P_littoralis_Contig609_44_4) or (P_littoralis_Contig6_2_3) or (P_littoralis_Contig151_40_2) or (P_littoralis_Contig261_84_4) or (P_littoralis_Contig976_6_1) or (P_littoralis_Contig267_74_1).
- cytidine + ATP → CMP + ADP + H+ in the cytosol. uridine kinase, encoded by (P_littoralis_Contig164_16_1) or (P_littoralis_Contig151_40_2) or (P_littoralis_Contig256_47_6) or (P_littoralis_Contig194_61_1) or (P_littoralis_Contig261_84_4) or (P_littoralis_Contig8_146_2) or (P_littoralis_Contig609_44_4) or (P_littoralis_Contig6_2_3) or (P_littoralis_Contig85_112_2) or (P_littoralis_Contig976_6_1) or (P_littoralis_Contig267_74_1).